Arginine biosynthesis - Anoplophora glabripennis (Asian longhorned beetle)
KEGG pathway agb00220
Organism: Anoplophora glabripennis (Asian longhorned beetle) (Eukaryotes > Animals > Insects > Coleoptera)
Genes are placed on KEGG's reference pathway by orthology. The organism may not use every step.
Class: Metabolism > Amino acid metabolism

## Arginine biosynthesis, ornithine => arginine (module M00844, complete in this genome)
(1) Carbamoyl phosphate + L-Ornithine => L-Citrulline. Carbamoyl phosphate + L-Ornithine <=> Orthophosphate + L-Citrulline (R01398, EC 2.1.3.3). Catalysed by ornithine carbamoyltransferase: 108916051.
(2) L-Citrulline + L-Aspartate => N-(L-Arginino)succinate. ATP + L-Citrulline + L-Aspartate <=> AMP + Diphosphate + N-(L-Arginino)succinate (R01954, EC 6.3.4.5). Catalysed by argininosuccinate synthase: 108908667.
(3) N-(L-Arginino)succinate => L-Arginine + Fumarate. N-(L-Arginino)succinate <=> Fumarate + L-Arginine (R01086, EC 4.3.2.1). Catalysed by argininosuccinate lyase: 108906481.

## Ornithine-ammonia cycle (module M00978, partly present)
(1) Ammonia => L-Glutamine. ATP + L-Glutamate + Ammonia <=> ADP + Orthophosphate + L-Glutamine (R00253, EC 6.3.1.2). Catalysed by glutamine synthetase: 108908298, 108917829.
(2) L-Glutamine => Carbamoyl phosphate. 2 ATP + L-Glutamine + HCO3- + H2O <=> 2 ADP + Orthophosphate + L-Glutamate + Carbamoyl phosphate (R00575, EC 6.3.5.5). Catalysed by carbamoyl-phosphate synthase / aspartate carbamoyltransferase / dihydroorotase: rudimentary (108904276).
(3) Carbamoyl phosphate => L-Citrulline. Reaction R01398 (108916051), as in step 1 of module M00844.
(4) L-Citrulline => N-(L-Arginino)succinate. Reaction R01954 (108908667), as in step 2 of module M00844.
(5) N-(L-Arginino)succinate => L-Arginine. Reaction R01086 (108906481), as in step 3 of module M00844.
(6) L-Arginine => CO2 + Ammonia. Reaction R13308. No gene is listed for this step.

## Further reactions
- N-Acetylornithine => L-Ornithine. N-Acetylornithine + H2O <=> Acetate + L-Ornithine (R00669, EC 3.5.1.14). Catalysed by aminoacylase: 108908583.
- L-Arginine => L-Ornithine + Urea. L-Arginine + H2O <=> L-Ornithine + Urea (R00551, EC 3.5.3.1). Catalysed by arginase: arg (108908370).
- L-Glutamate <=> Ammonia. L-Glutamate + NAD+ + H2O <=> 2-Oxoglutarate + Ammonia + NADH + H+ (R00243, EC 1.4.1.3). Catalysed by glutamate dehydrogenase (NAD(P)+): 108915849, Gdh (108915854).
- L-Glutamate <=> Ammonia. L-Glutamate + NADP+ + H2O <=> 2-Oxoglutarate + Ammonia + NADPH + H+ (R00248, EC 1.4.1.3). Catalysed by glutamate dehydrogenase (NAD(P)+): 108915849, Gdh.
- L-Arginine <=> L-Citrulline. 2 L-Arginine + 4 Oxygen + 3 NADPH + 3 H+ <=> 2 Nitric oxide + 2 L-Citrulline + 3 NADP+ + 4 H2O (R00557, EC 1.14.13.39). Catalysed by nitric-oxide synthase, brain: Nos (108908391).
- L-Glutamine => Ammonia. L-Glutamine + H2O <=> L-Glutamate + Ammonia (R00256, EC 3.5.1.2, 6.3.5.5). Catalysed by glutaminase: 108903630; carbamoyl-phosphate synthase / aspartate carbamoyltransferase / dihydroorotase: rudimentary.
- 2-Oxoglutarate => L-Glutamate. L-Alanine + 2-Oxoglutarate <=> Pyruvate + L-Glutamate (R00258, EC 2.6.1.2). Catalysed by alanine transaminase: 108912990.
- 2-Oxoglutarate => L-Glutamate. L-Aspartate + 2-Oxoglutarate <=> Oxaloacetate + L-Glutamate (R00355, EC 2.6.1.1). Catalysed by aspartate aminotransferase, cytoplasmic: 108903567, 108903574; aspartate aminotransferase, mitochondrial: Got2 (108913971).

## Modules complete in this genome
- Arginine biosynthesis, ornithine => arginine (M00844)
